Organism: Cenchrus purpureus
Source: MapMan bin assignment (PLAZA 5.0)

Nucleoporin (2):
GWHGAORA008783, GWHGAORA047513

Nucleoporin (2):
GWHGAORA024841, GWHGAORA060263

MapMan bin: Protein translocation > nucleus > nucleocytoplasmic transport > nuclear pore complex (NPC) > transmembrane ring
Identifier: 23.5.1.1.4
Parent bin: Protein translocation > nucleus > nucleocytoplasmic transport > nuclear pore complex (NPC)
Child terms with annotated genes: Protein translocation > nucleus > nucleocytoplasmic transport > nuclear pore complex (NPC) > transmembrane ring > nucleoporin (GP210) (2); Protein translocation > nucleus > nucleocytoplasmic transport > nuclear pore complex (NPC) > transmembrane ring > nucleoporin (NDC1) (2)
